A KEGG organism pathway
Organism: Pedobacter ginsengisoli (Prokaryotes > Bacteria > Bacteroidota > Pedobacter)
Derived from the reference map by orthology, which does not show that the pathway is active here.
Only part of this genome's gene assignments is listed here.

## Genes
- CPT03_18340: chemotaxis protein CheR [K00575; EC 2.1.1.80]
- CPT03_21160: chemotaxis protein CheR [K00575; EC 2.1.1.80]
- CPT03_18335: chemotaxis protein CheB [K03412; EC 3.1.1.61, 3.5.1.44]

The pathway described above: Bacterial chemotaxis - Pedobacter ginsengisoli
KEGG pathway pgs02030
Class: Cellular Processes > Cell motility
